Butanoate metabolism - Cupriavidus campinensis
KEGG pathway ccam00650
Organism: Cupriavidus campinensis (Prokaryotes > Bacteria > Betaproteobacteria > Cupriavidus)
Genes are placed on KEGG's reference pathway by orthology. The organism may not use every step.
Class: Metabolism > Carbohydrate metabolism

GABA (gamma-Aminobutyrate) shunt (module M00027, complete in this genome):
(1) L-Glutamate => 4-Aminobutanoate. L-Glutamate <=> 4-Aminobutanoate + CO2 (R00261, EC 4.1.1.15). Catalysed by glutamate decarboxylase: M5D45_23760.
(2) 4-Aminobutanoate <=> Succinate semialdehyde. 4-Aminobutanoate + 2-Oxoglutarate <=> Succinate semialdehyde + L-Glutamate (R01648, EC 2.6.1.19). Catalysed by 4-aminobutyrate aminotransferase: M5D45_22495.
(3) Succinate semialdehyde => Succinate. Succinate semialdehyde + NAD+ + H2O <=> Succinate + NADH + H+ (R00713, EC 1.2.1.16). Catalysed by succinate-semialdehyde dehydrogenase / glutarate-semialdehyde dehydrogenase: M5D45_20525, M5D45_21045, M5D45_23410, M5D45_24685, M5D45_25800, M5D45_26845. Alternatively: Succinate semialdehyde + NADP+ + H2O <=> Succinate + NADPH + H+ (R00714, EC 1.2.1.16, 1.2.1.79). Catalysed by succinate-semialdehyde dehydrogenase / glutarate-semialdehyde dehydrogenase: M5D45_20525, M5D45_21045, M5D45_23410, M5D45_24685, M5D45_25800, M5D45_26845.

Ketone body biosynthesis, acetyl-CoA => acetoacetate/3-hydroxybutyrate/acetone (module M00088, partly present):
(1) Acetyl-CoA <=> Acetoacetyl-CoA. 2 Acetyl-CoA <=> CoA + Acetoacetyl-CoA (R00238, EC 2.3.1.9). Catalysed by acetyl-CoA C-acetyltransferase: M5D45_00635, M5D45_06260, M5D45_06280, M5D45_21835.
(2) Acetoacetyl-CoA + Acetyl-CoA => (S)-3-Hydroxy-3-methylglutaryl-CoA. Reaction R01978. No gene is listed for this step.
(3) (S)-3-Hydroxy-3-methylglutaryl-CoA => Acetoacetate + Acetyl-CoA. (S)-3-Hydroxy-3-methylglutaryl-CoA <=> Acetyl-CoA + Acetoacetate (R01360, EC 4.1.3.4). Catalysed by hydroxymethylglutaryl-CoA lyase: M5D45_00710, M5D45_10130, M5D45_26165.
(4) Acetoacetate <=> (R)-3-Hydroxybutanoate. (R)-3-Hydroxybutanoate + NAD+ <=> Acetoacetate + NADH + H+ (R01361, EC 1.1.1.30). Catalysed by 3-hydroxybutyrate dehydrogenase: M5D45_05850, M5D45_28100, M5D45_28730.
(5) From the product of step 3: Acetoacetate => Acetone. Acetoacetate <=> Acetone + CO2 (R01366, EC 4.1.1.4). Catalysed by acetoacetate decarboxylase: M5D45_28725.

Further reactions:
* Acetoacetate <=> Acetoacetyl-CoA. Succinyl-CoA + Acetoacetate <=> Succinate + Acetoacetyl-CoA (R00410, EC 2.8.3.5). Catalysed by 3-oxoacid CoA-transferase subunit A: M5D45_05840; 3-oxoacid CoA-transferase subunit B: M5D45_05845.
* Acetoacetate => Acetoacetyl-CoA. ATP + Acetoacetate + CoA <=> AMP + Diphosphate + Acetoacetyl-CoA (R01357, EC 6.2.1.16). Catalysed by acetoacetyl-CoA synthetase: M5D45_12685.
* Succinate <=> Fumarate. Quinone + Succinate <=> Hydroquinone + Fumarate (R02164, EC 1.3.5.1). Catalysed by succinate dehydrogenase flavoprotein subunit: sdhA (M5D45_11620); succinate dehydrogenase iron-sulfur subunit: M5D45_11615; succinate dehydrogenase cytochrome b subunit: sdhC (M5D45_11630); succinate dehydrogenase membrane anchor subunit: sdhD (M5D45_11625).
* (R)-Malate <=> Pyruvate. (R)-Malate + NAD+ <=> Pyruvate + CO2 + NADH + H+ (R00215, EC 1.1.1.83). Catalysed by tartrate dehydrogenase/decarboxylase / D-malate dehydrogenase: M5D45_02190, M5D45_07775.
* Pyruvate => (S)-2-Acetolactate. (S)-2-Acetolactate + CO2 <=> 2 Pyruvate (R00226, EC 2.2.1.6). Catalysed by acetolactate synthase I/II/III large subunit: M5D45_04520, M5D45_08130, M5D45_27175, M5D45_27275; acetolactate synthase I/III small subunit: ilvN (M5D45_04525).
* Butanoyl-CoA => Crotonoyl-CoA. Butanoyl-CoA + FAD <=> FADH2 + Crotonoyl-CoA (R01175, EC 1.3.8.1). Catalysed by butyryl-CoA dehydrogenase: M5D45_00645.
* Crotonoyl-CoA <=> (S)-3-Hydroxybutanoyl-CoA. (S)-3-Hydroxybutanoyl-CoA <=> Crotonoyl-CoA + H2O (R03026, EC 4.2.1.17). Catalysed by enoyl-CoA hydratase: M5D45_14875.
* (S)-3-Hydroxybutanoyl-CoA <=> Acetoacetyl-CoA. (S)-3-Hydroxybutanoyl-CoA + NAD+ <=> Acetoacetyl-CoA + NADH + H+ (R01975, EC 1.1.1.35). Catalysed by 3-hydroxyacyl-CoA dehydrogenase: M5D45_02100, M5D45_07175.
* (S)-3-Hydroxybutanoyl-CoA <=> Acetoacetyl-CoA. (S)-3-Hydroxybutanoyl-CoA + NADP+ <=> Acetoacetyl-CoA + NADPH + H+ (R01976, EC 1.1.1.157). Catalysed by 3-hydroxybutyryl-CoA dehydrogenase: M5D45_01220, M5D45_04835.
* (R)-3-Hydroxybutanoyl-CoA <=> Acetoacetyl-CoA. (R)-3-Hydroxybutanoyl-CoA + NADP+ <=> Acetoacetyl-CoA + NADPH + H+ (R01977, EC 1.1.1.36). Catalysed by acetoacetyl-CoA reductase: M5D45_06265.
* (R)-3-Hydroxybutanoyl-CoA <=> Poly-beta-hydroxybutyrate. n (R)-3-Hydroxybutanoyl-CoA <=> Poly-beta-hydroxybutyrate + n CoA (R04254, EC 2.3.1.304). Catalysed by poly[(R)-3-hydroxyalkanoate] polymerase subunit PhaC: phaC (M5D45_06255), M5D45_23120.
* Poly-beta-hydroxybutyrate <=> (R)-3-((R)-3-Hydroxybutanoyloxy)butanoate. Poly-beta-hydroxybutyrate + H2O <=> Poly[(R)-3-hydroxybutanoate]x + (R)-3-((R)-3-Hydroxybutanoyloxy)butanoate (R05118, EC 3.1.1.75). Catalysed by poly(3-hydroxybutyrate) depolymerase: phaZ (M5D45_05040), phaZ (M5D45_12695), phaZ (M5D45_19680).
* (R)-3-((R)-3-Hydroxybutanoyloxy)butanoate <=> (R)-3-Hydroxybutanoate. (R)-3-((R)-3-Hydroxybutanoyloxy)butanoate + H2O <=> 2 (R)-3-Hydroxybutanoate (R00048, EC 3.1.1.22). Catalysed by hydroxybutyrate-dimer hydrolase: M5D45_09180.
* Maleic acid <=> Fumarate (R01087, EC 5.2.1.1). Catalysed by maleate isomerase: M5D45_06895, M5D45_19895.
* Succinyl-CoA <=> Succinate. Succinyl-CoA + Acetate <=> Acetyl-CoA + Succinate (R10343, EC 2.8.3.18). Catalysed by succinyl-CoA:acetate CoA-transferase: M5D45_25920.

Compounds on the reference map, across all species:
Pyruvate; Acetyl-CoA; L-Glutamate; 2-Oxoglutarate; Succinate; Succinyl-CoA; Fumarate; Methanol; Butanoyl-CoA; Acetoacetate; Acetone; Succinate semialdehyde; Butanoic acid; Acetoacetyl-CoA; 4-Aminobutanoate; (S)-3-Hydroxy-3-methylglutaryl-CoA; (R)-Malate; Diacetyl; (R)-Acetoin; Crotonoyl-CoA; 4-Hydroxybutanoic acid; (R)-3-Hydroxybutanoate; (S)-3-Hydroxybutanoyl-CoA; Maleic acid; Butanal; (S)-Acetoin; Propan-2-ol; Vinylacetyl-CoA; Glutaconyl-1-CoA; Butanoylphosphate; 2-Hydroxyglutarate; (R,R)-Butane-2,3-diol; (S,S)-Butane-2,3-diol; 2-Hydroxyglutaryl-CoA; (R)-3-Hydroxybutanoyl-CoA; (R)-3-((R)-3-Hydroxybutanoyloxy)butanoate; (S)-2-Acetolactate; 1-Butanol; Poly-beta-hydroxybutyrate; 3-Butynoate; 3-Butyn-1-al; 3-Butyn-1-ol; 4-Hydroxybutyryl-CoA; Methyl acetate; meso-2,3-Butanediol; Propane; Butane

Modules complete in this genome:
* GABA (gamma-Aminobutyrate) shunt (M00027)

Related pathways:
* Glycolysis / Gluconeogenesis; Citrate cycle (TCA cycle); Alanine, aspartate and glutamate metabolism; Arginine and proline metabolism; Pyruvate metabolism; Vitamin B6 metabolism
